A pathway in Sus scrofa.

Steps of the pathway:
- cell leads to MIR150 (PMID 20603081)
- MIR150 inhibits MYB
- MYB leads to Migration
- (Homocysteine, Ox-LDL) leads to cell (PMID 19555663)
- PRL leads to MIR146A (PMID 23619365)
- MIR146A leads to hsa-miR-146a-5p (PMID 23619365)
- hsa-miR-146a-5p inhibits ERBB4 (PMID 23619365)
- ERBB4 leads to Decreased metabolic activity
- KLF2 leads to (ssc-mir-143 (MIR143), hsa-miR-145-5p) (PMID 22327366)
- (ssc-mir-143 (MIR143), hsa-miR-145-5p) inhibits Multiple targets (PMID 22327366)
- Serum starvation leads to MIR126 (PMID 19996457)
- MIR126 inhibits RGS16 (PMID 19996457)
- MIR126 leads to cell
- RGS16 leads to CXCL12
- Hypoxia leads to TNFalpha mRNA (PMID 23085511)
- Ethanol leads to Ethanol
- TNFalpha mRNA leads to Apoptosis

Gene products (12): TNFalpha mRNA, ERBB4, MIR126, MIR146A, MIR150, MIR143, KLF2, CXCL12, PRL, RGS16, MYB, hsa-miR-146a-5p

Small molecules: Homocysteine (HMDB0000742), Ox-LDL (CHEBI:60151), Ethanol (HMDB0000108)

Pathway name: EV release from cardiac cells and their functional effects
Sus scrofa pathway, WikiPathways WP3297
This pathway was inferred from Homo sapiens pathway WP3297.gpml (WP3297_r106734) with a 87.0% conversion rate.
Classified as: aortic smooth muscle cell; monocyte; regulatory pathway; fibroblast; cardiac muscle cell; aortic endothelial cell; endothelial cell; microvascular endothelial cell

Summary of reported EV release from cardiac cells in culture and their functional effects. EV release has been reported in numerous cell lines and primary cultures, both at baseline and in response to stimuli. Transfer of EVs between cell types has been demonstrated as well as delivery of cargo.

Note that this pathway represents a review of multiple studies in multiple organisms. This pathway displays the human orthologs.

HUVEC: human aortic endothelial cell

HMEC-1: human microvascular endothelial cell

HASMC: human aortic smooth muscle cell

NRVM: neonatal rat ventricular myocyte.


Adapted from Danielson KM, Das S. Extracellular Vesicles in Heart Disease: Excitement for the Future? Exosomes Microvesicles, 2014. http://www.ncbi.nlm.nih.gov/pubmed/25429310

Diagram labels: Monocyte (THP-1); Endothelial cells (HUVECs, HMEC-1, and rat aortic endothelial cells); Apoptotic body; Smooth muscle cells (HASMCs); DNA RNA; Fibroblast (NIH-3T3); Cardiomyocyte (NRVM, adult rat cardiomyocyte, HL-1); Cardiomyocyte (NRVM)
References:
- Hergenreider E et al. (2012) Atheroprotective communication between endothelial cells and smooth muscle cells through miRNAs. Nat Cell Biol. PMID 22327366
- Malik ZA et al. (2013) Cardiac myocyte exosomes: stability, HSP60, and proteomics. Am J Physiol Heart Circ Physiol. PMID 23376832
- Halkein J et al. (2013) MicroRNA-146a is a therapeutic target and biomarker for peripartum cardiomyopathy. J Clin Invest. PMID 23619365
- Yu X et al. (2012) Mechanism of TNF-α autocrine effects in hypoxic cardiomyocytes: initiated by hypoxia inducible factor 1α, presented by exosomes. J Mol Cell Cardiol. PMID 23085511
- Gupta S et al. (2007) HSP60 trafficking in adult cardiac myocytes: role of the exosomal pathway. Am J Physiol Heart Circ Physiol. PMID 17307989
- Zhan R et al. (2009) Heat shock protein 70 is secreted from endothelial cells by a non-classical pathway involving exosomes. Biochem Biophys Res Commun. PMID 19555663
- Zhang Y et al. (2010) Secreted monocytic miR-150 enhances targeted endothelial cell migration. Mol Cell. PMID 20603081
- Danielson KM et al. (2014) Extracellular Vesicles in Heart Disease: Excitement for the Future ? Exosomes Microvesicles. PMID 25429310
- Zernecke A et al. (2009) Delivery of microRNA-126 by apoptotic bodies induces CXCL12-dependent vascular protection. Sci Signal. PMID 19996457